# Cell cycle organisation > mitosis and meiosis > sister chromatid separation > cohesin loading > SCC2-SCC4 adherin complex > adherin (SCC2)

Organism: Miscanthus sinensis
Source: MapMan bin assignment (PLAZA 5.0)

Genes assigned to this bin (3):
- Misin04G013000
- Misin04G013100
- Misin09G095400

Identifier: 13.3.4.2.1.1
Parent bin: Cell cycle organisation > mitosis and meiosis > sister chromatid separation > cohesin loading > SCC2-SCC4 adherin complex
